Peptidoglycan biosynthesis in Luteipulveratus mongoliensis

Class: Cell wall biogenesis. Proteins placed by automatic annotation (unreviewed entries).

Member: D-alanine--D-alanine ligase (EC 6.3.2.4). Genes: ddl (VV02_11555, A0A0K1JI15)
  2 D-alanine + ATP = D-alanyl-D-alanine + ADP + phosphate + H(+) [RHEA:11224]
Member: UDP-N-acetylmuramate dehydrogenase (EC 1.3.1.98). Genes: murB (VV02_21605, A0A0K1JMN9)
  UDP-N-acetyl-alpha-D-muramate + NADP(+) = UDP-N-acetyl-3-O-(1-carboxyvinyl)-alpha-D-glucosamine + NADPH + H(+) [RHEA:12248]
Member: glutamate racemase (EC 5.1.1.3). Genes: murI (VV02_18885, A0A0K1JL35)
  L-glutamate = D-glutamate [RHEA:12813]
Member: UDP-N-acetylmuramoyl-L-alanine--D-glutamate ligase (EC 6.3.2.9). Genes: murD (VV02_17385, A0A0K1JKX7)
  UDP-N-acetyl-alpha-D-muramoyl-L-alanine + D-glutamate + ATP = UDP-N-acetyl-alpha-D-muramoyl-L-alanyl-D-glutamate + ADP + phosphate + H(+) [RHEA:16429]
Member: UDP-N-acetylmuramate--L-alanine ligase (EC 6.3.2.8). Genes: murC (VV02_17370, A0A0K1JKH8)
  UDP-N-acetyl-alpha-D-muramate + L-alanine + ATP = UDP-N-acetyl-alpha-D-muramoyl-L-alanine + ADP + phosphate + H(+) [RHEA:23372]
Member: UDP-N-acetylmuramoyl-tripeptide--D-alanyl-D-alanine ligase (EC 6.3.2.10). Genes: murF (VV02_17395, A0A0K1JKI3)
  D-alanyl-D-alanine + UDP-N-acetyl-alpha-D-muramoyl-L-alanyl-gamma-D-glutamyl-meso-2,6-diaminopimelate + ATP = UDP-N-acetyl-alpha-D-muramoyl-L-alanyl-gamma-D-glutamyl-meso-2,6-diaminopimeloyl-D-alanyl-D-alanine + ADP + phosphate + H(+) [RHEA:28374]
Member: phospho-N-acetylmuramoyl-pentapeptide-transferase (EC 2.7.8.13). Genes: mraY (VV02_17390, A0A0K1JKJ0), mraY (VV02_21220, A0A0K1JM48)
  UDP-N-acetyl-alpha-D-muramoyl-L-alanyl-gamma-D-glutamyl-meso-2,6-diaminopimeloyl-D-alanyl-D-alanine + di-trans,octa-cis-undecaprenyl phosphate = di-trans,octa-cis-undecaprenyl diphospho-N-acetyl-alpha-D-muramoyl-L-alanyl-D-glutamyl-meso-2,6-diaminopimeloyl-D-alanyl-D-alanine + UMP [RHEA:28386]
Member: undecaprenyldiphospho-muramoylpentapeptide beta-N-acetylglucosaminyltransferase (EC 2.4.1.227). Genes: murG (VV02_17375, A0A0K1JKW0)
  di-trans,octa-cis-undecaprenyl diphospho-N-acetyl-alpha-D-muramoyl-L-alanyl-D-glutamyl-meso-2,6-diaminopimeloyl-D-alanyl-D-alanine + UDP-N-acetyl-alpha-D-glucosamine = di-trans,octa-cis-undecaprenyl diphospho-[N-acetyl-alpha-D-glucosaminyl-(1->4)]-N-acetyl-alpha-D-muramoyl-L-alanyl-D-glutamyl-meso-2,6-diaminopimeloyl-D-alanyl-D-alanine + UDP + H(+) [RHEA:31227]
Other members. Genes: murE (VV02_00030, A0A0K1JD53), VV02_16140 (A0A0K1JJX9), VV02_20260 (A0A0K1JM11)
